# Cytoskeleton in muscle cells - Solea senegalensis (Senegalese sole)
KEGG pathway ssen04820
Organism: Solea senegalensis (Senegalese sole) (Eukaryotes > Animals > Fishes > other Teleostei)
Projected from a reference pathway through KEGG orthologs, so not all of it need apply to this organism.
Class: Cellular Processes > Cell motility

Genes
- 122767861: AMP deaminase 2-like isoform X1 [K01490; EC 3.5.4.6]
- ampd3a (122772855): AMP deaminase 3 isoform X1 [K01490; EC 3.5.4.6]
- 122776158: AMP deaminase 3-like isoform X1 [K01490; EC 3.5.4.6]
- ampd2b (122777009): AMP deaminase 2 isoform X1 [K01490; EC 3.5.4.6]
- ampd1 (122777761): AMP deaminase 1 isoform X1 [K01490; EC 3.5.4.6]
- atp1a1a.1 (122758131): sodium/potassium-transporting ATPase subunit alpha-1a.1 [K01539; EC 7.2.2.13]
- atp1a1a.4 (122758605): sodium/potassium-transporting ATPase subunit alpha-1a.4 [K01539; EC 7.2.2.13]
- atp1a2a (122769140): sodium/potassium-transporting ATPase subunit alpha-2 [K01539; EC 7.2.2.13]
- atp1a3b (122775031): sodium/potassium-transporting ATPase subunit alpha-3b isoform X1 [K01539; EC 7.2.2.13]
- atp1a3a (122786298): sodium/potassium-transporting ATPase subunit alpha-3a [K01539; EC 7.2.2.13]
- 122765117: sodium/potassium-transporting ATPase subunit beta-233-like [K01540]
- atp1b2a (122766067): sodium/potassium-transporting ATPase subunit beta-2a [K01540]
- 122773381: sodium/potassium-transporting ATPase subunit beta-3-like [K01540]
- atp1b3a (122777216): sodium/potassium-transporting ATPase subunit beta-3a [K01540]
- atp1b4 (122777999): protein ATP1B4 isoform X1 [K01540]
- atp1b2b (122779546): sodium/potassium-transporting ATPase subunit beta-2b isoform X1 [K01540]
- atp1b1a (122781319): sodium/potassium-transporting ATPase subunit beta-1a [K01540]
- eno3 (122766057): beta-enolase [K01689; EC 4.2.1.11]
- eno1b (122768192): enolase 1b, (alpha) [K01689; EC 4.2.1.11]
- 122775229: gamma-enolase-like isoform X1 [K01689; EC 4.2.1.11]
- eno1a (122777438): enolase 1a, (alpha) isoform X1 [K01689; EC 4.2.1.11]
- 122786657: gamma-enolase [K01689; EC 4.2.1.11]
- fmn2b (122759401): LOW QUALITY PROTEIN: formin-2 [K02184]
- 122782062: LOW QUALITY PROTEIN: formin-2-like [K02184]
- 122782769: disheveled-associated activator of morphogenesis 1-like [K04512]
- daam2 (122783229): disheveled-associated activator of morphogenesis 2 isoform X1 [K04512]
- 122784044: disheveled-associated activator of morphogenesis 1-like isoform X1 [K04512]
- thbs3a (122758315): thrombospondin-3a [K04659]
- thbs4b (122758531): thrombospondin-4-B [K04659]
- 122758900: thrombospondin-2-like [K04659]
- thbs4a (122769248): thrombospondin-4a [K04659]
- 122780538: cartilage oligomeric matrix protein [K04659]
- thbs2a (122782214): thrombospondin-2 isoform X1 [K04659]
- dcn (122766760): decorin [K04660]
- lama1 (122779534): laminin, alpha 1/2 [K05637]
- lama2 (122784516): laminin, alpha 1/2 [K05637]
- actb2 (122759849): actin, cytoplasmic 2 [K05692]
- 122769161: actin, non-muscle 6.2 [K05692]
- actb1 (122770925): actin, cytoplasmic 1 [K05692]
- 122759061: vinculin [K05700]
- 122781761: vinculin-like isoform X1 [K05700]
- fn1a (122761707): fibronectin 1a [K05717]
- 122772612: fibronectin-like [K05717]
- 122759930: integrin beta-1-like isoform X1 [K05719]
- 122774481: integrin beta-1-like [K05719]
- myl1 (122786502): myosin light chain 1, skeletal muscle isoform [K05738]
- 122778282: protein diaphanous homolog 1-like isoform X1 [K05740]
- diaph2 (122778393): protein diaphanous homolog 2 isoform X1 [K05741]
- 122772492: protein diaphanous homolog 3-like isoform X1 [K05745]
- tnnc1a (122776664): troponin C type 1a (slow) [K05865]
- 122776713: troponin C, slow skeletal and cardiac muscles-like [K05865]
- sptan1 (122758139): spectrin alpha chain, non-erythrocytic 1 isoform X1 [K06114]
- 122762748: LOW QUALITY PROTEIN: spectrin beta chain, non-erythrocytic 1-like [K06115]
- sptbn1 (122770643): spectrin beta chain, non-erythrocytic 1 isoform X1 [K06115]
- 122773293: spectrin beta chain, non-erythrocytic 4-like isoform X1 [K06115]
- 122779944: spectrin beta chain, non-erythrocytic 4-like isoform X1 [K06115]
- sptbn5 (122782731): spectrin beta chain, non-erythrocytic 5 isoform X1 [K06115]
- col1a1b (122759117): collagen, type I, alpha 1b [K06236]
- col1a1a (122784805): collagen, type I, alpha 1a [K06236]
- col1a2 (122786914): collagen alpha-2(I) chain isoform X1 [K06236]
- 122765118: collagen alpha-2(IV) chain-like [K06237]
- 122765206: collagen alpha-1(IV) chain-like [K06237]
- col4a6 (122765898): collagen alpha-6(IV) chain isoform X1 [K06237]
- col4a5 (122765946): collagen alpha-5(IV) chain isoform X1 [K06237]
- 122769433: collagen alpha-2(IV) chain-like [K06237]
- col4a3 (122773641): collagen alpha-5(IV) chain [K06237]
- col4a4 (122773642): collagen alpha-4(IV) chain [K06237]
- 122780103: collagen alpha-5(IV) chain-like [K06237]
- 122780110: collagen alpha-4(IV) chain-like [K06237]
- 122765083: collagen alpha-2(VI) chain-like [K06238]
- col6a4a (122774637): collagen alpha-6(VI) chain isoform X1 [K06238]
- 122782414: collagen alpha-2(VI) chain-like isoform X1 [K06238]
- col6a1 (122782431): collagen alpha-1(VI) chain [K06238]
- col6a3 (122783433): LOW QUALITY PROTEIN: collagen alpha-3(VI) chain [K06238]
- agrn (122776607): agrin [K06254]
- hspg2 (122777353): basement membrane-specific heparan sulfate proteoglycan core protein isoform X1 [K06255]
- 122760936: dystroglycan 1 [K06265]
- dag1 (122768394): dystroglycan 1 [K06265]
- tln1 (122758054): talin-1 isoform X1 [K06271]
- 122772620: talin-2-like [K06271]
- tln2b (122775641): talin-2 isoform X1 [K06271]
- 122778829: talin-2-like [K06271]
- zyx (122774422): zyxin [K06273]
- itga1 (122758454): integrin alpha-1 [K06480]
- itga2.2 (122769961): integrin alpha-2 [K06481]
- itga3b (122759090): integrin alpha-3b [K06482]
- 122785231: integrin alpha-3-like [K06482]
- itga4 (122786617): integrin alpha-4 isoform X1 [K06483]
- 122764749: integrin alpha-5-like [K06484]
- itga5 (122777199): integrin alpha-5 [K06484]
- itga6a (122765181): integrin alpha-6 isoform X1 [K06485]
- 122778528: integrin alpha-6-like isoform X1 [K06485]
- 122778558: integrin alpha-6-like [K06485]
- 122759007: integrin beta-3-like [K06493]
- 122785268: integrin beta-3-like [K06493]
- itgb4 (122759695): integrin beta-4 isoform X1 [K06525]
- itga7 (122768244): integrin alpha-7 isoform X1 [K06583]
- 122774695: integrin alpha 8 [K06584]
- itga9 (122782060): integrin alpha 9 [K06585]
- itga10 (122774377): integrin alpha 10 [K06586]
- itga11a (122771934): integrin alpha 11 [K06587]
- 122776120: integrin alpha 11 [K06587]
- itgb5 (122765018): integrin beta 5 [K06588]
- itgb6 (122772866): integrin beta-6 isoform X1 [K06589]
- itgb8 (122786481): integrin beta-8 [K06591]
- fbn1 (122771917): fibrillin-1 [K06825]
- 122770721: nidogen (entactin) [K06826]
- nid1a (122773532): nidogen (entactin) [K06826]
- nid2a (122784230): nidogen (entactin) [K06826]
- 122778666: desmoglein 2 [K07597]
- dsg2.1 (122780928): desmoglein 2 [K07597]
- dsc2l (122777381): desmocollin 2 [K07601]
- 122768131: desmin-like [K07606]
- vimr2 (122778244): low molecular weight neuronal intermediate filament [K07606]
- 122779592: vimentin A2-like [K07606]
- 122758903: desmin-like [K07610]
- desmb (122761648): desmin b [K07610]
- lmnb1 (122758250): lamin-B1 [K07611]
- lmnl3 (122772553): lamin L3 isoform X1 [K07611]
- lmnb2 (122780592): lamin-B2 [K07611]
- bgnb (122776668): biglycan [K08118]
- col9a1a (122771289): collagen type IX alpha [K08131]
- col9a3 (122777651): collagen type IX alpha [K08131]
- col9a1b (122781687): collagen type IX alpha [K08131]
- col9a2 (122786807): collagen type IX alpha [K08131]
- 122786881: collagen type IX alpha [K08131]
- capn3a (122783338): calpain-3 [K08573; EC 3.4.22.54]
- capn3b (122784464): calpain-3 [K08573; EC 3.4.22.54]
- ank2a (122770765): ankyrin-2 isoform X1 [K09255]
- 122759052: ankyrin-3-like isoform X1 [K09259]
- 122781585: ankyrin-3-like isoform X1 [K09259]
- 122775046: tropomyosin alpha-4 chain-like isoform X1 [K09290]
- tpm3 (122786432): tropomyosin alpha-3 chain [K09290]
- csrp2 (122766292): cysteine and glycine-rich protein 2 [K09377]
- jupa (122771150): junction plakoglobin a [K10056]
- 122785302: junction plakoglobin-like [K10056]
- myl2a (122767930): myosin regulatory light chain 2a [K10351]
- myl2b (122769809): myosin, light chain 2b, regulatory, cardiac, slow [K10351]
- 122770574: myosin-10 isoform X1 [K10352]
- 122770781: myosin-9-like [K10352]
- myh11a (122771267): myosin-11a isoform X1 [K10352]
- 122785073: myosin-11-like [K10352]
- 122785104: myosin-9-like isoform X1 [K10352]
- 122785292: myosin-10-like [K10352]
- 122768837: F-actin-capping protein subunit alpha-1-like [K10364]
- 122776296: F-actin-capping protein subunit alpha-2 [K10364]
- 122777363: F-actin-capping protein subunit alpha-1-like [K10364]
- capzb (122767853): F-actin-capping protein subunit beta isoform X1 [K10365]
- dmd (122765226): dystrophin isoform X1 [K10366]
- tmod1 (122771607): tropomodulin-1 isoform X1 [K10370]
- tmod2 (122772815): tropomodulin-2 [K10370]
- tmod4 (122775171): tropomodulin-4 [K10370]
- 122765962: troponin I, slow skeletal muscle-like [K10371]
- 122775919: troponin I, slow skeletal muscle-like [K10371]
- 122775921: troponin I, slow skeletal muscle-like [K10371]
- 122775922: troponin I, slow skeletal muscle-like [K10371]
- 122775923: troponin I, slow skeletal muscle-like [K10371]
- tnni1a (122776740): troponin I, slow skeletal muscle isoform X1 [K10371]
- tnnt1 (122785167): troponin T, slow skeletal muscle isoform X1 [K10372]
- tpma (122772201): tropomyosin alpha-1 chain isoform X1 [K10373]
- tpm1 (122775586): tropomyosin alpha-1 chain isoform X1 [K10373]
- 122758292: tropomyosin beta chain isoform X1 [K10374]
- 122761590: tropomyosin alpha-1 chain-like isoform X1 [K10375]
- tpm4a (122780379): tropomyosin 4a isoform X1 [K10375]
- dspa (122769552): desmoplakin isoform X1 [K10381]
- 122774388: plectin-like isoform X1 [K10388]
- pleca (122786340): plectin a isoform X1 [K10388]
- trim54 (122784289): tripartite motif-containing protein 54 [K10653]
- 122761351: tripartite motif-containing protein 55 [K10654]
- trim101 (122777031): tripartite motif-containing protein 55 [K10654]
- 122779456: tripartite motif-containing protein 55 [K10654]
- trim63b (122765003): tripartite motif-containing protein 63 [K10655; EC 2.3.2.27]
- 122777316: troponin C, skeletal muscle isoform X1 [K12042]
- tnnc2.2 (122777320): troponin C, skeletal muscle [K12042]
- 122772273: troponin I, fast skeletal muscle-like isoform X1 [K12043]
- tnni2a.1 (122776092): troponin I type 2a (skeletal, fast), tandem duplicate 1 [K12043]
- 122776093: troponin I, fast skeletal muscle-like [K12043]
- 122776094: troponin I, fast skeletal muscle-like [K12043]
- 122776095: troponin I, fast skeletal muscle-like [K12043]
- 122776096: troponin I, fast skeletal muscle-like [K12043]
- 122776097: troponin I, fast skeletal muscle-like [K12043]
- tnnt2e (122765955): troponin T2e, cardiac isoform X1 [K12045]
- tnnt2c (122766146): troponin T2c, cardiac [K12045]
- 122768691: troponin T, cardiac muscle isoforms-like isoform X1 [K12045]
- tnnt2d (122775601): troponin T2d, cardiac [K12045]
- tnnt2a (122776675): troponin T type 2a (cardiac) isoform X1 [K12045]
- 122772488: troponin T, fast skeletal muscle isoforms-like isoform X1 [K12046]
- 122776089: troponin T, fast skeletal muscle isoforms-like isoform X1 [K12046]
- acta1b (122772298): actin alpha 1, skeletal muscle b [K12314]
- 122782779: actin, alpha cardiac muscle [K12314]
- 122782840: actin, alpha cardiac muscle 1 [K12314]
- actc1a (122784046): actin, alpha cardiac muscle 1a [K12314]
- mybpc1 (122765714): myosin-binding protein C, slow-type isoform X1 [K12557]
- mybpc2b (122759710): myosin binding protein Cb isoform X1 [K12558]
- mybpc2a (122785437): myosin binding protein Ca isoform X1 [K12558]
- sgcd (122779902): delta-sarcoglycan [K12563]
- sgcg (122773348): gamma-sarcoglycan [K12564]
- sgca (122759120): alpha-sarcoglycan [K12565]
- sgcb (122781135): beta-sarcoglycan [K12566]
- ttn.2 (122786903): titin [K12567; EC 2.7.11.1]
- 122786910: titin-like [K12567; EC 2.7.11.1]
- mybpc3 (122772595): myosin-binding protein C, cardiac-type [K12568]
- emd (122776721): emerin [K12569]
- 122774841: lamin-A-like [K12641]
- 122786209: lamin-A-like isoform X1 [K12641]
- pkp2 (122766095): plakophilin 2 [K12642]
- myl13 (122762329): myosin, light chain 13 [K12749]
- 122787122: myosin light chain 4-like [K12750]
- 122787044: myosin light chain 5-like [K12753]
- myl7 (122769014): myosin regulatory light chain 2, atrial isoform [K12754]
- myl9b (122768248): myosin regulatory light polypeptide 9b [K12755]
- 122759673: myosin regulatory light chain 2, skeletal muscle isoform-like [K12758]
- mylpfa (122784999): myosin light chain, phosphorylatable, fast skeletal muscle a [K12758]
- 122773699: elastin [K14211]
- fhl2a (122763987): four and a half LIM domains protein 2 [K14380]
- 122775161: syndecan-2-like [K16336]
- sdc2 (122786441): syndecan-2 [K16336]
- sdc3 (122786433): syndecan 3 [K16337]
- 122783306: thrombospondin-1-like [K16857]
- thbs1b (122784081): thrombospondin-1 [K16857]
- 122765849: fibulin-1-like isoform X1 [K17307]
- fbln2 (122767696): fibulin-2 [K17307]
- fbln1 (122776260): fibulin-1 isoform X1 [K17307]
- 122777689: fibulin-2-like [K17307]
- obscnb (122775914): obscurin [K17531; EC 2.7.11.1]
- obscna (122782702): LOW QUALITY PROTEIN: obscurin [K17531; EC 2.7.11.1]
- myh6 (122760309): myosin-6 [K17751]
- 122762587: myosin-7-like [K17751]
- 122762684: myosin-7-like [K17751]
- 122762790: myosin-7-like [K17751]
- 122766297: myosin-7 [K17751]
- 122766300: myosin-7-like [K17751]
- neb (122762903): nebulin [K18267]
- syne1b (122782795): nesprin-1 [K19326]
- syne1a (122783933): nesprin-1 [K19326]
- lbr (122784281): Delta14-sterol reductase (lamin-B receptor) [K19532; EC 1.3.1.70]
- col27a1a (122758414): collagen alpha-1(XXVII) chain A [K19721]
- 122758671: collagen alpha-2(V) chain-like isoform X1 [K19721]
- col27a1b (122769865): collagen alpha-1(XXVII) chain B isoform X1 [K19721]
- 122769871: collagen alpha-1(II) chain-like [K19721]
- 122771517: collagen alpha-1(XI) chain-like isoform X1 [K19721]
- col11a1a (122772571): collagen, type XI, alpha 1a isoform X1 [K19721]
- 122775789: collagen alpha-1(XI) chain-like isoform X1 [K19721]
- 122781081: collagen alpha-1(XXIV) chain-like isoform X1 [K19721]
- col5a3a (122785096): collagen, type V, alpha 3a isoform X1 [K19721]
- col11a2 (122786510): collagen alpha-2(XI) chain isoform X1 [K19721]
- col5a2a (122786704): collagen, type V, alpha 2a [K19721]
- col5a1 (122787051): collagen alpha-1(XI) chain isoform X1 [K19721]
- 122787057: collagen alpha-1(II) chain-like [K19721]
- pdlim5b (122758233): PDZ and LIM domain protein 5/6/7 [K19867]
- ldb3b (122759480): PDZ and LIM domain protein 5/6/7 [K19867]
- pdlim5a (122769674): PDZ and LIM domain protein 5/6/7 [K19867]
- pdlim7 (122778227): PDZ and LIM domain protein 5/6/7 [K19867]
- 122781832: PDZ and LIM domain protein 5/6/7 [K19867]
- myot (122778010): myopalladin isoform X1 [K19875]
- 122784842: telethonin [K19879]
- actn3b (122766458): alpha-actinin-3b [K21073]
- 122776810: alpha-actinin-2 [K21073]
- 122781768: ankyrin repeat domain-containing protein 1 [K21433]
- ankrd2 (122782197): ankyrin repeat domain-containing protein 2 [K21434]
- 122759538: nesprin-3 [K21761]
- syne3 (122783079): nesprin-3 [K21761]
- mypn (122781539): myopalladin isoform X1 [K22028]
- lmod2b (122766019): leiomodin-2 [K22030]
- 122768571: leiomodin-1-like [K22030]
- lmod2a (122775573): leiomodin-2a [K22030]
- lmod3 (122776995): leiomodin-3 [K22030]
- sspn (122775360): sarcospan [K22194]
- fbn3 (122780796): fibrillin-2b [K23342]
- pdlim2 (122770142): PDZ and LIM domain protein 1/2/3/4 [K23353]
- 122771179: PDZ and LIM domain protein 1/2/3/4 [K23353]
- pdlim4 (122779781): PDZ and LIM domain protein 1/2/3/4 [K23353]
- pdlim1 (122782251): PDZ and LIM domain protein 1/2/3/4 [K23353]
- sptbn2 (122779892): spectrin family protein isoform X1 [K23932]
- fmnl2a (122759907): formin-like protein 2 isoform X1 [K23957]
- 122760056: LOW QUALITY PROTEIN: formin-like protein 1 [K23957]
- fmnl3 (122777237): formin-like protein 3 isoform X1 [K23957]
- fmnl1a (122785735): LOW QUALITY PROTEIN: formin-like protein 1 [K23957]
- 122786932: formin-like protein 2 isoform X1 [K23957]
- inf2 (122762192): inverted formin-2 isoform X1 [K23958]
- snta1 (122776609): alpha-syntrophin [K24063]
- sntb1 (122761668): beta-syntrophin [K24064]
- sntb2 (122776239): beta-syntrophin [K24064]
- 122767128: synaptopodin-2 [K24066]
- 122760699: myosin heavy chain, fast skeletal muscle-like isoform X1 [K24220]
- 122760700: myosin heavy chain, fast skeletal muscle-like [K24220]
- 122760710: myosin heavy chain, fast skeletal muscle [K24220]
- 122760952: myosin heavy chain, fast skeletal muscle-like [K24220]
- 122764900: myosin heavy chain, fast skeletal muscle-like [K24220]
- 122767967: myosin heavy chain, fast skeletal muscle-like [K24220]
- 122768178: myosin heavy chain, fast skeletal muscle-like [K24220]
- myh7ba (122768443): LOW QUALITY PROTEIN: myosin, heavy chain 7B, cardiac muscle, beta a [K24220]
- 122775675: myosin heavy chain, fast skeletal muscle-like isoform X1 [K24220]
- 122775677: myosin heavy chain, fast skeletal muscle-like [K24220]
- 122775678: myosin heavy chain, fast skeletal muscle-like [K24220]
- 122775680: myosin heavy chain, fast skeletal muscle-like isoform X1 [K24220]
- 122777266: myosin-7B-like [K24220]
- 122784909: myosin heavy chain, fast skeletal muscle-like isoform X1 [K24220]
- fhl3a (122760140): four and a half LIM domains protein 3 [K24414]
- 122785982: four and a half LIM domains protein 3 [K24414]
- 122758995: nebulin-related-anchoring protein [K24421]
- 122761727: myosin-binding protein H [K24494]
- mybphb (122768824): myosin-binding protein H [K24494]
- mybpha (122776729): myosin-binding protein H [K24494]
- 122760945: myomesin [K24495]
- myom2a (122771427): myomesin [K24495]
- myom2b (122772448): myomesin [K24495]
- myom1a (122773405): myomesin [K24495]
- myom3 (122774201): myomesin [K24495]
- myom1b (122775148): myomesin [K24495]
- nebl (122770450): nebulette isoform X1 [K25865]
- myoz1b (122758818): myozenin-1b isoform X1 [K26050]
- 122767230: myozenin-2-like [K26050]
- myoz2b (122770610): myozenin-2b isoform X1 [K26050]
- 122778875: myozenin-2-like isoform X1 [K26050]
- myoz1a (122781524): myozenin-1a [K26050]
- 122762202: dystrobrevin alpha [K26998]
- dtna (122774641): dystrobrevin alpha [K26998]
- sgce (122786370): epsilon-sarcoglycan [K27061]
- 122770640: zeta-sarcoglycan [K27062]
- xirp2a (122765001): xin actin-binding repeat-containing protein [K27381]
- xirp2b (122765265): xin actin-binding repeat-containing protein [K27381]
- xirp1 (122774413): xin actin-binding repeat-containing protein [K27381]
- zgc:172076 (122762304): creatine kinase M-type [K27382; EC 2.7.3.2]
- ckmb (122773749): creatine kinase M-type [K27382; EC 2.7.3.2]
- ckma (122780101): creatine kinase M-type [K27382; EC 2.7.3.2]
- flncb (122766570): filamin-C isoform X1 [K27393]
- 122776442: filamin-C-like isoform X1 [K27393]
- 122767615: transmembrane protein 43 [K27488]
